# Vesicle trafficking > post-Golgi trafficking > clathrin coated vesicle (CCV) machinery > TPLATE cargo co-adaptor complex > component TML

Organism: Trochodendron aralioides
Source: MapMan bin assignment (PLAZA 5.0)

Genes assigned to this bin (2):
- TAR383G0761
- TAR626G0800

Identifier: 22.3.1.7.2
Parent bin: Vesicle trafficking > post-Golgi trafficking > clathrin coated vesicle (CCV) machinery > TPLATE cargo co-adaptor complex
